A KEGG organism pathway
Organism: Staphylococcus lugdunensis HKU09-01 (Prokaryotes > Bacteria > Bacilli > Staphylococcus)
The steps and any description are KEGG's general ones. This genome's genes are matched to them by orthology.

[Reactions]
* 3-Oxohexanoyl-CoA <=> Butanoyl-CoA + Acetyl-CoA. Acetyl-CoA + Butanoyl-CoA <=> CoA + 3-Oxohexanoyl-CoA (R01177, EC 2.3.1.9). Catalysed by acetyl-CoA C-acetyltransferase: SLGD_00447, SLGD_01667.
* Acetoacetyl-CoA <=> Acetyl-CoA. 2 Acetyl-CoA <=> CoA + Acetoacetyl-CoA (R00238, EC 2.3.1.9). Catalysed by acetyl-CoA C-acetyltransferase: SLGD_00447, SLGD_01667.
* Hexadecanoic acid <=> Palmitoyl-CoA. ATP + Hexadecanoic acid + CoA <=> AMP + Palmitoyl-CoA + Diphosphate (R01280, EC 6.2.1.3). Catalysed by long-chain-fatty-acid---CoA ligase: SLGD_01668.
* Primary alcohol <=> Aldehyde. Primary alcohol + NAD+ <=> Aldehyde + NADH + H+ (R00623, EC 1.1.1.1). Catalysed by alcohol dehydrogenase, propanol-preferring: SLGD_02225.
* Aldehyde <=> Fatty acid. Aldehyde + NAD+ + H2O <=> Fatty acid + NADH + H+ (R00631, EC 1.2.1.3). Catalysed by aldehyde dehydrogenase (NAD+): SLGD_00479, SLGD_00902.

Name of this pathway: Fatty acid degradation - Staphylococcus lugdunensis HKU09-01
KEGG pathway slg00071
Class: Metabolism > Lipid metabolism

[Modules complete in this genome]
* beta-Oxidation, acyl-CoA synthesis (M00086)
